Phytohormone action > gibberellin > modification and degradation > gibberellin-A12 hydration enzyme (GAS2)
Arabidopsis thaliana, MapMan bin assignment (MapMan store resource 532)

Identifier: 11.6.3.3
Parent bin: Phytohormone action > gibberellin > modification and degradation

Genes assigned to this bin (1):
- AT2G36690 (2-oxoglutarate (2OG) and Fe(II)-dependent oxygenase superfamily protein)
